Organism: Veillonella dispar ATCC 17748. Proteins placed by automatic annotation (unreviewed entries).

Sub-pathway: D-glyceraldehyde 3-phosphate and beta-D-fructose 6-phosphate from D-ribose 5-phosphate and D-xylulose 5-phosphate (non-oxidative stage)
Step 2 of 3: transaldolase (EC 2.2.1.2). Genes: tal (VEIDISOL_01532, C4FRJ4)
  D-sedoheptulose 7-phosphate + D-glyceraldehyde 3-phosphate = D-erythrose 4-phosphate + beta-D-fructose 6-phosphate [RHEA:17053]

Sub-pathway: D-ribulose 5-phosphate from D-glucose 6-phosphate (oxidative stage)
Step 2 of 3: 6-phosphogluconolactonase (EC 3.1.1.31). Genes: pgl (VEIDISOL_00516, C4FNH5)
  6-phospho-D-glucono-1,5-lactone + H2O = 6-phospho-D-gluconate + H(+) [RHEA:12556]

Pathway: pentose phosphate pathway (carbohydrate degradation) in Veillonella dispar ATCC 17748.
